Lipid metabolism > fatty acid biosynthesis > mitochondrial fatty acid synthase (mtFAS) system > malonyl-CoA synthetase (mtMCS)
Daucus carota, MapMan bin assignment (PLAZA 5.0)

Identifier: 5.1.5.3
Parent bin: Lipid metabolism > fatty acid biosynthesis > mitochondrial fatty acid synthase (mtFAS) system

Genes assigned to this bin (1):
- DCAR_026335
